Pathway: Other glycan degradation - Fragilariopsis cylindrus
KEGG pathway fcy00511
Organism: Fragilariopsis cylindrus (Eukaryotes > Protists > Stramenopiles > Diatoms)
The steps and any description are KEGG's general ones. This genome's genes are matched to them by orthology.
Only part of this genome's gene assignments is listed here.
Class: Metabolism > Glycan biosynthesis and metabolism

## Genes
* FRACYDRAFT_138084: Alpha_L_fucos-domain-containing protein [K01206; EC 3.2.1.51]
* HEXB1_1 (FRACYDRAFT_138760): hexosaminidase [K12373; EC 3.2.1.52]
